Recombinant protein polymerization in Komagataella phaffii GS115
Subsystem of ihGlycopastoris (YeastsModels), a genome-scale metabolic model of Komagataella phaffii GS115. It holds 6 reactions.

1. Alb-Redhill synthesis (r2001)
   2436 ATP_C10H16N5O13P3 + 62 L-Alanine_C3H7NO2 + 62 L-Glutamate_C5H9NO4 + 36 L-Aspartate_C4H7NO4 + 28 L-Arginine_C6H14N4O2 + 17 L-Asparagine_C4H8N2O3 + 20 L-Glutamine_C5H10N2O3 + 24 L-Proline_C5H9NO2 + 60 L-Lysine_C6H14N2O2 + 13 Glycine_C2H5NO2 + 43 L-Valine_C5H11NO2 + 64 L-Leucine_C6H13NO2 + 9 L-Isoleucine_C6H13NO2 + 35 L-Phenylalanine_C9H11NO2 + 19 L-Tyrosine_C9H11NO3 + 28 L-Serine_C3H7NO3 + 2 L-Tryptophan_C11H12N2O2 + 30 L-Threonine_C4H9NO3 + 35 L-Cysteine_C3H7NO2S + 7 L-Methionine_C5H11NO2S + 16 L-Histidine_C6H9N3O2 → 2436 ADP_C10H15N5O10P2 + Orthophosphate_H3O4P + Alb-Redhill  (cytosol)

2. INF synthesis (r2003)
   780 ATP_C10H16N5O13P3 + 7 L-Alanine_C3H7NO2 + 12 L-Glutamate_C5H9NO4 + 13 L-Aspartate_C4H7NO4 + 14 L-Arginine_C6H14N4O2 + 5 L-Asparagine_C4H8N2O3 + 14 L-Glutamine_C5H10N2O3 + 7 L-Proline_C5H9NO2 + 10 L-Lysine_C6H14N2O2 + 13 Glycine_C2H5NO2 + 11 L-Valine_C5H11NO2 + 29 L-Leucine_C6H13NO2 + 3 L-Isoleucine_C6H13NO2 + 5 L-Phenylalanine_C9H11NO2 + 7 L-Tyrosine_C9H11NO3 + 13 L-Serine_C3H7NO3 + 2 L-Tryptophan_C11H12N2O2 + 11 L-Threonine_C4H9NO3 + 6 L-Cysteine_C3H7NO2S + 9 L-Methionine_C5H11NO2S + 4 L-Histidine_C6H9N3O2 → 780 ADP_C10H15N5O10P2 + Orthophosphate_H3O4P + INF  (cytosol)

3. hIL4 synthesis (r2005)
   612 ATP_C10H16N5O13P3 + 10 L-Alanine_C3H7NO2 + 10 L-Glutamate_C5H9NO4 + 4 L-Aspartate_C4H7NO4 + 9 L-Arginine_C6H14N4O2 + 7 L-Asparagine_C4H8N2O3 + 8 L-Glutamine_C5H10N2O3 + 3 L-Proline_C5H9NO2 + 12 L-Lysine_C6H14N2O2 + 6 Glycine_C2H5NO2 + 4 L-Valine_C5H11NO2 + 22 L-Leucine_C6H13NO2 + 6 L-Isoleucine_C6H13NO2 + 9 L-Phenylalanine_C9H11NO2 + 2 L-Tyrosine_C9H11NO3 + 9 L-Serine_C3H7NO3 + L-Tryptophan_C11H12N2O2 + 16 L-Threonine_C4H9NO3 + 7 L-Cysteine_C3H7NO2S + 2 L-Methionine_C5H11NO2S + 6 L-Histidine_C6H9N3O2 → 612 ADP_C10H15N5O10P2 + Orthophosphate_H3O4P + hIL4  (cytosol)

4. chy synthesis (r2007)
   988 ATP_C10H16N5O13P3 + 17 L-Alanine_C3H7NO2 + 10 L-Glutamate_C5H9NO4 + 8 L-Aspartate_C4H7NO4 + 15 L-Arginine_C6H14N4O2 + 9 L-Asparagine_C4H8N2O3 + 9 L-Glutamine_C5H10N2O3 + 17 L-Proline_C5H9NO2 + 14 L-Lysine_C6H14N2O2 + 21 Glycine_C2H5NO2 + 13 L-Valine_C5H11NO2 + 30 L-Leucine_C6H13NO2 + 12 L-Isoleucine_C6H13NO2 + 12 L-Phenylalanine_C9H11NO2 + 5 L-Tyrosine_C9H11NO3 + 15 L-Serine_C3H7NO3 + 3 L-Tryptophan_C11H12N2O2 + 15 L-Threonine_C4H9NO3 + 8 L-Cysteine_C3H7NO2S + 5 L-Methionine_C5H11NO2S + 9 L-Histidine_C6H9N3O2 → 988 ADP_C10H15N5O10P2 + Orthophosphate_H3O4P + chy  (cytosol)

5. epo synthesis (r2009)
   772 ATP_C10H16N5O13P3 + 20 L-Alanine_C3H7NO2 + 13 L-Glutamate_C5H9NO4 + 6 L-Aspartate_C4H7NO4 + 13 L-Arginine_C6H14N4O2 + 6 L-Asparagine_C4H8N2O3 + 7 L-Glutamine_C5H10N2O3 + 11 L-Proline_C5H9NO2 + 8 L-Lysine_C6H14N2O2 + 12 Glycine_C2H5NO2 + 13 L-Valine_C5H11NO2 + 33 L-Leucine_C6H13NO2 + 5 L-Isoleucine_C6H13NO2 + 4 L-Phenylalanine_C9H11NO2 + 4 L-Tyrosine_C9H11NO3 + 12 L-Serine_C3H7NO3 + 5 L-Tryptophan_C11H12N2O2 + 11 L-Threonine_C4H9NO3 + 5 L-Cysteine_C3H7NO2S + 2 L-Methionine_C5H11NO2S + 3 L-Histidine_C6H9N3O2 → 772 ADP_C10H15N5O10P2 + Orthophosphate_H3O4P + epo  (cytosol)

6. PGHS synthesis (r2011)
   2416 ATP_C10H16N5O13P3 + 31 L-Alanine_C3H7NO2 + 36 L-Glutamate_C5H9NO4 + 26 L-Aspartate_C4H7NO4 + 27 L-Arginine_C6H14N4O2 + 29 L-Asparagine_C4H8N2O3 + 31 L-Glutamine_C5H10N2O3 + 40 L-Proline_C5H9NO2 + 34 L-Lysine_C6H14N2O2 + 37 Glycine_C2H5NO2 + 35 L-Valine_C5H11NO2 + 57 L-Leucine_C6H13NO2 + 34 L-Isoleucine_C6H13NO2 + 38 L-Phenylalanine_C9H11NO2 + 27 L-Tyrosine_C9H11NO3 + 35 L-Serine_C3H7NO3 + 6 L-Tryptophan_C11H12N2O2 + 34 L-Threonine_C4H9NO3 + 13 L-Cysteine_C3H7NO2S + 15 L-Methionine_C5H11NO2S + 19 L-Histidine_C6H9N3O2 → 2416 ADP_C10H15N5O10P2 + Orthophosphate_H3O4P + PGHS  (cytosol)